Glutathione metabolism in Pseudomonas massiliensis DSM 29075
Subsystem of AGORA2 Pseudomonas massiliensis DSM 29075, a genome-scale metabolic model of Pseudomonas massiliensis DSM 29075, version 2.01. It holds 8 reactions and 9 genes.
Reactions are grouped by the subsystem they have in other AGORA2 strains.

- L-3-Cyanoalanine + L-glutamate + H+ <=> gamma-Glutamyl-beta-cyanoalanine + H2O in the cytoplasm. (5-Glutamyl)-peptide:amino-acid 5-glutamyltransferase (EC 2.3.2.2), encoded by BN1188_RS00855.
- L-3-Cyanoalanine + L-glutamate + 2 H+ => gamma-Glutamyl-3-aminopropiononitrile + CO2 + H2O in the cytoplasm. (5-Glutamyl)-peptide:amino-acid 5-glutamyltransferase (EC 2.3.2.2), encoded by BN1188_RS00855.
- L-cysteinylglycine + H2O => L-cysteine + Glycine in the cytoplasm. Alanyl Aminopeptidase (Cys-Gly) (EC 3.4.11.1, 3.4.11.2, 3.4.11.23, 3.4.13.-, 3.4.13.18), encoded by BN1188_RS09415 or BN1188_RS09970 or BN1188_RS06555.
- ATP + L-cysteine + L-glutamate => ADP + gamma-L-Glutamyl-L-cysteine + H+ + phosphate in the cytoplasm. Gamma-Glutamylcysteine Synthetase (EC 6.3.2.2), encoded by BN1188_RS04725.
- ATP + gamma-L-Glutamyl-L-cysteine + Glycine => ADP + Reduced glutathione + H+ + phosphate in the cytoplasm. Glutathione Synthetase (EC 6.3.2.3), encoded by BN1188_RS02150.
- 2 Reduced glutathione + Hydrogen peroxide => Oxidized glutathione + 2 H2O in the cytoplasm. Glutathione Peroxidase (EC 1.11.1.9), encoded by BN1188_RS08620 or BN1188_RS10320.
- 2 Reduced glutathione + NADP+ <=> Oxidized glutathione + H+ + NADPH in the cytoplasm. glutathione disulfide reductase (EC 1.8.1.7), encoded by BN1188_RS19935.
- L-cysteinylglycine + L-glutamate => Reduced glutathione + H2O in the cytoplasm. Gamma-glutamyltransferase (EC 2.3.2.2), encoded by BN1188_RS00855.